# Amino acid metabolism > degradation > aromatic amino acid > tyrosine > fumarylacetoacetate hydrolase (FAH)

Organism: Arabidopsis thaliana
Source: MapMan bin assignment (PLAZA 5.0)

Genes assigned to this bin (1):
- AT1G12050 (fumarylacetoacetase)

Identifier: 4.2.8.4.4
Parent bin: Amino acid metabolism > degradation > aromatic amino acid > tyrosine
